Modulators of TCR signaling and T cell activation
Organism: Rattus norvegicus. WikiPathways WP5072.
This pathway was inferred from Homo sapiens pathway WP5072.gpml (WP5072_r137799) with a 93.0% conversion rate.
Classified as: T cell receptor signaling pathway; T cell; signaling pathway

Modulators of TCR signaling and T cell activation from a genome-wide screen, with positive regulators on the left and negative regulators on the right (known and unknown). 
Adapted from Figure 2F from Shifrut et al., and originally adapted from NetPath.

How the pathway is wired:
- (TRB, Cd247, Cd247 {P}, Cd3e, Cd3d, Cd3g, TRA) -> Zap70 {P} (inhibited by Ptpn6; TCR stimulation leads to tyrosine phosphorylation of CD3E and its binding to the SH2 domains of ZAP-70 in Jurkat T cells.)
- Zap70 {P} -> Zap70 {P}
- Zap70 {P} -> Lat {P}
- Zap70 {P} -> Grb2 {P}
- Zap70 {P} -> Lcp2 {P}
- Lat {P} -> (Pik3r2, Pik3r1)
- Lat {P} is linked to Grb2 {P} (Upon TCR activation, LAT associates with GRB2 in human Jurkat T cells.)
- Lat {P} -> Plcg1 {P}
- Lat {P} -> Grap2 (Upon TCR activation, LAT associates with GRAP2 in Jurkat T cells.)
- Lat {P} -> Map4k1
- Plcg1 {P} -> DAG (dashed line)
- DAG -> Prkcq {P} (dashed line)
- Prkcq {P} -> (Card11, Malt1, Bcl10 {P, Ub}) (dashed line)
- (Card11, Malt1, Bcl10 {P, Ub}) -> Traf6 (TCR stimulation induces the oligomerization of MALT1 Oligomerized MALT1 associates with TRAF6 in human Jurkat T cells.; The interaction enhances oligomerization and subsequent ubiquitination of TRAF6 and NEMO, thereby resulting in the activation of TAK1 and IKK.)
- Traf6 is linked to Ikbkg
- Grap2 -> Map4k1
- Map4k1 -> Card11
- Map4k1 is linked to Ikbkb {P} (HPK1 interacts with IKKط®آ² in T cells and mediates phosphorylation of IKKط®آ² and activation of NF-ط®ط›B upon TCR stimulation)
- Ikbkb {P} -> NFKBIA {P} [nucleus] (Stimulation of TCR induces the phosphorylation of NFKBIA by IKBKB)
- NFKBIA {P} [nucleus] -> Nfkb1 [nucleus] (dashed line)
- Lcp2 {P} -> Vav1 {P}
- Lcp2 {P} -> Plcg1 {P}
- Cd8a -> Lck {P}
- Lck {P} -> Zap70 {P} (TCR stimulation leads to phosphorylation of ZAP70 by LCK on Tyr474 which efficiently interacts with Shc in activated Jurkat cells.)
- Lck {P} -> Sh2b3
- Lck {P} -> Itk {P}
- Itk {P} -> Lcp2 {P} (Upon TCR activation LCP2 and ITK associate in human Jurkat T cells)
- Itk {P} -> Plcg1 {P}
- Cd28 -> Pik3r1 (Upon TCR activation CD28 associates with PIK3R1 and with PIK3R2 in human Jurkat T cells.)
- Cd3e -> Zap70 {P}
- Rhoh -> Lck {P}
- (Socs1, Cul5, Rnf7, RGD1304870 (Elob-ps4)) -| Cytokine receptor
- Ubash3a -| Zap70 {P}
- Ubash3a -| Ikbkg
- Pik3r2 -> Pdpk1 (dashed line)
- Pdpk1 -> Akt1 (dashed line)
- Akt1 -> Map3k8 (dashed line)
- Map3k8 -> Map3k14 (TCR activation induces the association of Cot/TPL2 with NIK in human Jurkat T cells.)
- Map3k14 -> Chuk {P} (dashed line)
- Chuk {P} -> NFKBIA {P} [nucleus]
- Cblb -| Vav1 {P}
- Dgkz -| DAG
- Dgka -| DAG
- SH2D1A -> Prkcq {P}
- Tnfaip3 -| Malt1

Also drawn, without a connecting line: Tmem222; Gna13; Ndufb10 [mitochondria]; Fibp; Rasa2; Smarcb1 [nucleus]; Pcbp2 [nucleus]; Cdkn1b [nucleus]; Arih2 [nucleus]; Zfp36l1 [nucleus]; Mef2d [nucleus]; Rela {P} [nucleus]; Rprd1b [nucleus]; Ago1 [nucleus]; Rel {P} [nucleus]

Members (61): Map4k1, Cd5, Lcp2, Cblb, Nfkb1, Rel, Rela, Chuk, Ikbkb, Nfkbia, Lck, Cd247, Card11, Itk, Prkcq, Sh2b3, Cd3e, Grap2, Grb2, Cd3d, Plcg1, Cd3g, Malt1, Bcl10, Vav1, Pik3r2, Lat, Pik3r1, Cd8a, Zap70, Cd28, Akt1, Pdpk1, Map3k14, Map3k8, Ikbkg, Traf6, Tmem222, Gna13, Ptpn6, Socs1, Cul5, Rnf7, Ubash3a, Fibp, Rasa2, Dgkz, Dgka, Elob-ps4, Tnfaip3, Smarcb1, Cdkn1b, Zfp36l1, Rprd1b, Pcbp2, Arih2, Mef2d, Ago1, Rhoh, Sh2d1a, Ndufb10

Compounds: DAG

Diagram labels: TCR signaling pathway; Negative regulators of T cell stimulation; T cell; Nucleus
References:
- Shifrut E et al. (2018) Genome-wide CRISPR Screens in Primary Human T Cells Reveal Key Regulators of Immune Function. Cell. PMID 30449619
- Kandasamy K et al. (2010) NetPath: a public resource of curated signal transduction pathways. Genome Biol. PMID 20067622